Organism: Brachypodium distachyon
Source: MapMan bin assignment (PLAZA 5.0)

Genes assigned to this bin (1):
- LOC100844269 (FKBP12-interacting protein of 37 kDa)

MapMan bin: RNA processing > RNA modification > mRNA methylation > adenosine N6-methylation > adenosine N6-methyltransferase complex > regulatory component FIP37
Identifier: 16.5.8.1.1.3
Parent bin: RNA processing > RNA modification > mRNA methylation > adenosine N6-methylation > adenosine N6-methyltransferase complex
